Organism: Acinetobacter bohemicus. Proteins placed by automatic annotation (unreviewed entries).

Sub-pathway: AMP from ADP
Step 1 of 1: adenylate kinase (EC 2.7.4.3). Genes: adk (SAMN05444586_1001263, A0A1I6P040)
  AMP + ATP = 2 ADP [RHEA:12973]

Pathway: AMP biosynthesis via salvage pathway (purine metabolism) in Acinetobacter bohemicus.
